DACT1
Organism: Homo sapiens
Evidence: text mining, prediction, high-throughput screens or automatic expansion of pathway diagrams; not curated as such by hand
Identifier: Q9NYF0
Protein name: Dapper homolog 1

Text-mined or predicted regulation:
1. Transcription factors without a cited paper, each regulates transcription of DACT1: CTCF, E2F1, ESR1, FOXA1, GATA2, MITF, PRDM14, STAT1, TFAP2C [PAZAR, DoRothEA confidence D]; EOMES, NANOG, SMAD4 [ReMap, DoRothEA confidence D]